Organism: Sulfolobus acidocaldarius DSM 639, genome GCF_000012285.1 (Crenarchaeota); 5 of 6 orthologous groups of one pathway present.

- GdhA, Glutamate dehydrogenase (COG0334; EC 1.4.1.2;EC 1.4.1.4): SACI_RS00740 (WP_011277077.1, 423 aa)
- GlnA, Glutamine synthetase (COG0174; EC 6.3.1.2): SACI_RS02660 (WP_011277455.1, 427 aa), SACI_RS07075 (WP_011278306.1, 473 aa), SACI_RS10355 (WP_011278936.1, 431 aa)
- GltB1, Glutamate synthase domain 1 (COG0067; EC 1.4.1.13): SACI_RS11235 (WP_011279108.1, 659 aa)
- GltB2, Glutamate synthase domain 2 (COG0069; EC 1.4.1.13): SACI_RS11230 (WP_011279107.1, 712 aa)
- GltB3, Glutamate synthase domain 3 (COG0070; EC 1.4.1.13): SACI_RS11235 (WP_011279108.1, 659 aa)
Not found in this genome: GltD (COG0493)

Pathway or system: Glutamine biosynthesis.
